Organism: Oryza glumipatula. Proteins placed by automatic annotation (unreviewed entries).

Sub-pathway: 7,8-dihydroneopterin triphosphate from GTP
Step 1 of 1: GTP cyclohydrolase I (EC 3.5.4.16). Genes: OGLUM04G28340 (A0A0D9ZS00)
  GTP + H2O = 7,8-dihydroneopterin 3'-triphosphate + formate + H(+) [RHEA:17473]

Pathway: 7,8-dihydroneopterin triphosphate biosynthesis (cofactor biosynthesis) in Oryza glumipatula.
